EMBL GEMs Croceitalea dokdonensis DOKDO 023: Central Metabolism
Organism: Croceitalea dokdonensis DOKDO 023
4 reactions and 7 genes.
The model file names no subsystems; reactions are grouped by the subsystem or pathway that their identifiers have in BiGG, VMH, KEGG or MetaCyc, so a group may be only a fragment of its pathway.

1. Inositol 2-dehydrogenase (INS2D), EC 1.1.1.18
   Myo-Inositol + Nicotinamide adenine dinucleotide → H+ + Nicotinamide adenine dinucleotide - reduced + 2-Inosose  (cytosol)
   Genes: WP_054557456.1

2. 3-oxoacid CoA-transferase (Succinyl-CoA: acetoacetate) (OCOAT1), EC 2.8.3.5
   Acetoacetate + Succinyl-CoA → Acetoacetyl-CoA + Succinate  (cytosol)
   Genes: WP_054559992.1 or WP_054559993.1 or (WP_054559992.1 and WP_054559993.1)

3. Fumarate reductase / succinate dehydrogenase (irreversible) (periplasmic, membrane potential dissipating) (FRD2rpp)
   Menaquinone 8 [cytosol] + Succinate [cytosol] + 2 H+ [periplasm] → Fumarate [cytosol] + 2 H+ [cytosol] + Menaquinol 8 [cytosol]
   Genes: WP_054559869.1 and WP_054560000.1 and WP_054560001.1

4. Pyruvate,phosphate dikinase. (PPDK), EC 2.7.9.1
   ATP + Phosphate + Pyruvate → AMP + H+ + Phosphoenolpyruvate + Diphosphate  (cytosol)
   Genes: WP_054560074.1